AMP biosynthesis via salvage pathway in Eubacterium ramulus

Class: Purine metabolism. Proteins placed by automatic annotation (unreviewed entries).

Sub-pathway: AMP from ADP
Step 1 of 1: adenylate kinase (EC 2.7.4.3). Genes: adk (LG34_11010, A0A2V1JN68)
  AMP + ATP = 2 ADP [RHEA:12973]

Sub-pathway: AMP from adenine
Step 1 of 1: adenine phosphoribosyltransferase (EC 2.4.2.7). Genes: apt (LG34_16815, A0A2V1JQ37)
  AMP + diphosphate = 5-phospho-alpha-D-ribose 1-diphosphate + adenine [RHEA:16609]
